Organism: Citrus clementina
Source: MapMan bin assignment (PLAZA 5.0)

Genes assigned to this bin (1):
- LOC18038700 (serine/threonine-protein kinase haspin homolog)

MapMan bin: Chromatin organisation > post-translational histone modification > histone phosphorylation > protein kinase (Haspin)
Identifier: 12.3.5.3
Parent bin: Chromatin organisation > post-translational histone modification > histone phosphorylation
